Isopentenyl diphosphate biosynthesis via mevalonate pathway in Myiagra hebetior

Class: Isoprenoid biosynthesis. Proteins placed by automatic annotation (unreviewed entries).

Sub-pathway: isopentenyl diphosphate from (R)-mevalonate
Step 1 of 3: mevalonate kinase (EC 2.7.1.36). Genes: Mvk (MYIHEB_R09359, A0A7K9J8A1)
  (R)-mevalonate + ATP = (R)-5-phosphomevalonate + ADP + H(+) [RHEA:17065]

Not placed at a step:
Other members. Genes: Pmvk (MYIHEB_R03981, A0A7K9JFU6)
